7,8-dihydroneopterin triphosphate biosynthesis in Crocosphaera chwakensis CCY0110

Class: Cofactor biosynthesis. Proteins placed by automatic annotation (unreviewed entries).

Sub-pathway: 7,8-dihydroneopterin triphosphate from GTP
Step 1 of 1: GTP cyclohydrolase I (EC 3.5.4.16). Genes: folE (CY0110_10372, A3IH31), folE (CY0110_24956, A3IMW7), folE (CY0110_32045, A3IRZ7)
  GTP + H2O = 7,8-dihydroneopterin 3'-triphosphate + formate + H(+) [RHEA:17473]
